RNA biosynthesis > RNA polymerase III-dependent transcription > TFIIIb transcription factor complex
Anthoceros agrestis, MapMan bin assignment (PLAZA 5.0)

Identifier: 15.4.3
Parent bin: RNA biosynthesis > RNA polymerase III-dependent transcription
Child terms with annotated genes: RNA biosynthesis > RNA polymerase III-dependent transcription > TFIIIb transcription factor complex > component BRF1 (1); RNA biosynthesis > RNA polymerase III-dependent transcription > TFIIIb transcription factor complex > component BDP1 (4)

RNA biosynthesis > RNA polymerase III-dependent transcription > TFIIIb transcription factor complex > component BRF1 (1):
AagrBONN_evm.TU.Sc2ySwM_228.5644

RNA biosynthesis > RNA polymerase III-dependent transcription > TFIIIb transcription factor complex > component BDP1 (4):
- AagrBONN_evm.TU.Sc2ySwM_344.3723
- AagrBONN_evm.TU.Sc2ySwM_344.4525
- AagrBONN_evm.TU.Sc2ySwM_340.755
- AagrBONN_evm.TU.Sc2ySwM_368.1462
